A KEGG organism pathway
Organism: Methylomonas montana (Prokaryotes > Bacteria > other Gammaproteobacteria > Methylomonas)
Projected from a reference pathway through KEGG orthologs, so not all of it need apply to this organism.

## Reaction sequence 1 (genes listed for only part of it)
1. Chorismate <=> 4-Hydroxybenzoate. 4-Hydroxybenzoate + Pyruvate <=> Chorismate (R01302, EC 4.1.3.40). Catalysed by chorismate lyase: QZJ86_13395.
2. 4-Hydroxybenzoate + all-trans-Polyprenyl diphosphate => 4-Hydroxy-3-polyprenylbenzoate. all-trans-Polyprenyl diphosphate + 4-Hydroxybenzoate <=> 4-Hydroxy-3-polyprenylbenzoate + Diphosphate (R05000, EC 2.5.1.39). Catalysed by 4-hydroxybenzoate polyprenyltransferase: ubiA (QZJ86_00230).
3. 4-Hydroxy-3-polyprenylbenzoate => 2-Polyprenylphenol. 2-Polyprenylphenol + CO2 <=> 4-Hydroxy-3-polyprenylbenzoate (R04985, EC 4.1.1.98). Catalysed by 4-hydroxy-3-polyprenylbenzoate decarboxylase: ubiD (QZJ86_18665); flavin prenyltransferase: QZJ86_02955.
4. 2-Polyprenylphenol => 2-Polyprenyl-6-hydroxyphenol. Reaction R08768. No gene is listed for this step.
5. 2-Polyprenyl-6-hydroxyphenol => 2-Polyprenyl-6-methoxyphenol. 2-Polyprenyl-6-hydroxyphenol + S-Adenosyl-L-methionine <=> 2-Polyprenyl-6-methoxyphenol + S-Adenosyl-L-homocysteine (R08769, EC 2.1.1.222). Catalysed by 2-polyprenyl-6-hydroxyphenyl methylase / 3-demethylubiquinone-9 3-methyltransferase: ubiG (QZJ86_06540).
6. 2-Polyprenyl-6-methoxyphenol => 2-Methoxy-6-all-trans-polyprenyl-1,4-benzoquinol. 2-Polyprenyl-6-methoxyphenol + Oxygen <=> 2-Methoxy-6-all-trans-polyprenyl-1,4-benzoquinol + H2O (R12658, EC 1.14.13.-). Catalysed by 2-octaprenyl-6-methoxyphenol hydroxylase: ubiH (QZJ86_17565).
7. 2-Methoxy-6-all-trans-polyprenyl-1,4-benzoquinol => 5-Methoxy-2-methyl-3-(all-trans-polyprenyl)benzene-1,4-diol. S-Adenosyl-L-methionine + 2-Methoxy-6-all-trans-polyprenyl-1,4-benzoquinol <=> S-Adenosyl-L-homocysteine + 5-Methoxy-2-methyl-3-(all-trans-polyprenyl)benzene-1,4-diol (R09737, EC 2.1.1.201). Catalysed by demethylmenaquinone methyltransferase / 2-methoxy-6-polyprenyl-1,4-benzoquinol methylase: ubiE (QZJ86_17435).
8. 5-Methoxy-2-methyl-3-(all-trans-polyprenyl)benzene-1,4-diol => 3-Demethylubiquinol. 5-Methoxy-2-methyl-3-(all-trans-polyprenyl)benzene-1,4-diol + Reduced acceptor + Oxygen <=> 3-Demethylubiquinol + Acceptor + H2O (R12067, EC 1.14.99.60). Catalysed by 3-demethoxyubiquinol 3-hydroxylase: QZJ86_09280.
9. 3-Demethylubiquinol => Ubiquinol. S-Adenosyl-L-methionine + 3-Demethylubiquinol <=> S-Adenosyl-L-homocysteine + Ubiquinol (R12657, EC 2.1.1.64). Catalysed by 2-polyprenyl-6-hydroxyphenyl methylase / 3-demethylubiquinone-9 3-methyltransferase: ubiG.

## Further reactions
- Demethylmenaquinol => Menaquinol. Demethylmenaquinol + S-Adenosyl-L-methionine <=> Menaquinol + S-Adenosyl-L-homocysteine (R09736, EC 2.1.1.163). Catalysed by demethylmenaquinone methyltransferase / 2-methoxy-6-polyprenyl-1,4-benzoquinol methylase: ubiE.
- Phylloquinone => Phylloquinol. Phylloquinone + NADH + H+ <=> Phylloquinol + NAD+ (R03816, EC 1.6.5.2). Catalysed by NAD(P)H dehydrogenase (quinone): wrbA (QZJ86_00260).
- Links 2-Polyprenyl-3-methyl-6-methoxy-1,4-benzoquinone and 2-Polyprenyl-3-methyl-5-hydroxy-6-methoxy-1,4-benzoquinone. 2-Polyprenyl-3-methyl-6-methoxy-1,4-benzoquinone + Reduced acceptor + Oxygen <=> 2-Polyprenyl-3-methyl-5-hydroxy-6-methoxy-1,4-benzoquinone + Acceptor + H2O (R08775, EC 1.14.13.-). Catalysed by 3-demethoxyubiquinol 3-hydroxylase: QZJ86_09280.
- Menaquinone => Menaquinol. Menaquinone + H+ + NADH <=> Menaquinol + NAD+ (R02964, EC 1.6.5.2). Catalysed by NAD(P)H dehydrogenase (quinone): wrbA.
- 2-Polyprenyl-6-methoxyphenol + Oxygen <=> 2-Polyprenyl-6-methoxy-1,4-benzoquinone + H2O (R08773, EC 1.14.13.-). Catalysed by 2-octaprenyl-6-methoxyphenol hydroxylase: ubiH.
- 2-Polyprenyl-6-methoxy-1,4-benzoquinone + S-Adenosyl-L-methionine <=> 2-Polyprenyl-3-methyl-6-methoxy-1,4-benzoquinone + S-Adenosyl-L-homocysteine (R08774). Catalysed by demethylmenaquinone methyltransferase / 2-methoxy-6-polyprenyl-1,4-benzoquinol methylase: ubiE.

This pathway is Ubiquinone and other terpenoid-quinone biosynthesis - Methylomonas montana.
KEGG pathway mmot00130
Class: Metabolism > Metabolism of cofactors and vitamins

Ubiquinone (UQ), also called coenzyme Q, and plastoquinone (PQ) are electron carriers in oxidative phosphorylation and photosynthesis, respectively. The quinoid nucleus of ubiquinone is derived from the shikimate pathway; 4-hydroxybenzoate is directly formed from chorismate in bacteria, while it can be formed from either chorismate or tyrosine in yeast. The following biosynthesis of terpenoid moiety involves reactions of prenylation, decarboxylation, and three hydroxylations alternating with three methylations. The order of these reactions are somewhat different between bacteria and yeast. Phylloquinone (vitamin K1), menaquinone (vitamin K2), and tocopherol (vitamin E) are fat-soluble vitamins. Phylloquinone is a compound present in all photosynthetic plants serving as a cofactor for photosystem I-mediated electron transport. Menaquinone is an obligatory component of the electron-transfer pathway in bacteria.
